A KEGG organism pathway
Organism: Arcobacter porcinus (Prokaryotes > Bacteria > Campylobacterota > Arcobacter)
Derived from the reference map by orthology, which does not show that the pathway is active here.

[Reaction sequence 1]
Step 1: Pyruvate => (S)-2-Acetolactate. (S)-2-Acetolactate + CO2 <=> 2 Pyruvate (R00226, EC 2.2.1.6). Catalysed by acetolactate synthase I/II/III large subunit: ilvI (APORC_1098), als (APORC_2039); acetolactate synthase I/III small subunit: ilvH (APORC_1097).
Step 2: (S)-2-Acetolactate <=> 3-Hydroxy-3-methyl-2-oxobutanoic acid (R05071, EC 1.1.1.86). Catalysed by ketol-acid reductoisomerase: ilvC (APORC_1887).
Step 3: 3-Hydroxy-3-methyl-2-oxobutanoic acid <=> (R)-2,3-Dihydroxy-3-methylbutanoate. (R)-2,3-Dihydroxy-3-methylbutanoate + NADP+ <=> 3-Hydroxy-3-methyl-2-oxobutanoic acid + NADPH + H+ (R04440, EC 1.1.1.86). Catalysed by ketol-acid reductoisomerase: ilvC.
Alternative to steps 2-3: (S)-2-Acetolactate => (R)-2,3-Dihydroxy-3-methylbutanoate. (R)-2,3-Dihydroxy-3-methylbutanoate + NADP+ <=> (S)-2-Acetolactate + NADPH + H+ (R04439, EC 1.1.1.86). Catalysed by ketol-acid reductoisomerase: ilvC.
Step 4: (R)-2,3-Dihydroxy-3-methylbutanoate => 3-Methyl-2-oxobutanoic acid. (R)-2,3-Dihydroxy-3-methylbutanoate <=> 3-Methyl-2-oxobutanoic acid + H2O (R04441, EC 4.2.1.9). Catalysed by dihydroxy-acid dehydratase: ilvD (APORC_1900).
Step 5: 3-Methyl-2-oxobutanoic acid => L-Valine. L-Valine + 2-Oxoglutarate <=> 3-Methyl-2-oxobutanoic acid + L-Glutamate (R01214, EC 2.6.1.42). Catalysed by branched-chain amino acid aminotransferase: ilvE (APORC_0135).
Step 6: New starting compound: 2-Oxobutanoate => (S)-2-Aceto-2-hydroxybutanoate. Pyruvate + 2-Oxobutanoate <=> (S)-2-Aceto-2-hydroxybutanoate + CO2 (R08648, EC 2.2.1.6). Catalysed by acetolactate synthase I/II/III large subunit: ilvI, als; acetolactate synthase I/III small subunit: ilvH.
Step 7: (S)-2-Aceto-2-hydroxybutanoate <=> (R)-3-Hydroxy-3-methyl-2-oxopentanoate (R05069, EC 1.1.1.86). Catalysed by ketol-acid reductoisomerase: ilvC.
Step 8: (R)-3-Hydroxy-3-methyl-2-oxopentanoate <=> (R)-2,3-Dihydroxy-3-methylpentanoate. (R)-2,3-Dihydroxy-3-methylpentanoate + NADP+ <=> (R)-3-Hydroxy-3-methyl-2-oxopentanoate + NADPH + H+ (R05068, EC 1.1.1.86). Catalysed by ketol-acid reductoisomerase: ilvC.
Step 9: (R)-2,3-Dihydroxy-3-methylpentanoate => (S)-3-Methyl-2-oxopentanoic acid. (R)-2,3-Dihydroxy-3-methylpentanoate <=> (S)-3-Methyl-2-oxopentanoic acid + H2O (R05070, EC 4.2.1.9). Catalysed by dihydroxy-acid dehydratase: ilvD.
Step 10: (S)-3-Methyl-2-oxopentanoic acid => L-Isoleucine. L-Isoleucine + 2-Oxoglutarate <=> (S)-3-Methyl-2-oxopentanoic acid + L-Glutamate (R02199, EC 2.6.1.42). Catalysed by branched-chain amino acid aminotransferase: ilvE.

[Reaction sequence 2]
Step 1: 3-Methyl-2-oxobutanoic acid + Acetyl-CoA => alpha-Isopropylmalate. alpha-Isopropylmalate + CoA <=> Acetyl-CoA + 3-Methyl-2-oxobutanoic acid + H2O (R01213, EC 2.3.3.13). Catalysed by 2-isopropylmalate synthase: leuA (APORC_0450), leuAII (APORC_1566).
Step 2: alpha-Isopropylmalate <=> (2R,3S)-3-Isopropylmalate. alpha-Isopropylmalate <=> 2-Isopropylmaleate + H2O (R03968, EC 4.2.1.33). Catalysed by 3-isopropylmalate/(R)-2-methylmalate dehydratase large subunit: leuC (APORC_0176); 3-isopropylmalate/(R)-2-methylmalate dehydratase small subunit: leuD (APORC_0666). Then: (2R,3S)-3-Isopropylmalate <=> 2-Isopropylmaleate + H2O (R04001, EC 4.2.1.33). Catalysed by 3-isopropylmalate/(R)-2-methylmalate dehydratase large subunit: leuC; 3-isopropylmalate/(R)-2-methylmalate dehydratase small subunit: leuD.
Step 3: (2R,3S)-3-Isopropylmalate => 4-Methyl-2-oxopentanoate. (2R,3S)-3-Isopropylmalate + NAD+ <=> (2S)-2-Isopropyl-3-oxosuccinate + NADH + H+ (R04426, EC 1.1.1.85). Catalysed by 3-isopropylmalate dehydrogenase: leuB (APORC_0667). Then: 4-Methyl-2-oxopentanoate + CO2 <=> (2S)-2-Isopropyl-3-oxosuccinate (R01652). Non-enzymatic.

[Reaction sequence 3 (genes listed for only part of it)]
Step 1: Pyruvate => (R)-2-Methylmalate. Reaction R07399. No gene is listed for this step.
Step 2: (R)-2-Methylmalate => 2-Methylmaleate. (R)-2-Methylmalate <=> 2-Methylmaleate + H2O (R03896, EC 4.2.1.35). Catalysed by 3-isopropylmalate/(R)-2-methylmalate dehydratase large subunit: leuC; 3-isopropylmalate/(R)-2-methylmalate dehydratase small subunit: leuD.
Step 3: 2-Methylmaleate => D-erythro-3-Methylmalate. 2-Methylmaleate + H2O <=> D-erythro-3-Methylmalate (R03898, EC 4.2.1.35). Catalysed by 3-isopropylmalate/(R)-2-methylmalate dehydratase large subunit: leuC; 3-isopropylmalate/(R)-2-methylmalate dehydratase small subunit: leuD.
Step 4: D-erythro-3-Methylmalate => 2-Oxobutanoate. 2-Oxobutanoate + CO2 + NADH + H+ <=> D-erythro-3-Methylmalate + NAD+ (R00994, EC 1.1.1.85). Catalysed by 3-isopropylmalate dehydrogenase: leuB.

[Further reactions]
L-Threonine => 2-Oxobutanoate. L-Threonine <=> 2-Oxobutanoate + Ammonia (R00996, EC 4.3.1.19). Catalysed by threonine dehydratase: ilvA (APORC_0314).
L-Leucine <=> 4-Methyl-2-oxopentanoate. L-Leucine + 2-Oxoglutarate <=> 4-Methyl-2-oxopentanoate + L-Glutamate (R01090, EC 2.6.1.42). Catalysed by branched-chain amino acid aminotransferase: ilvE.

This pathway is Valine, leucine and isoleucine biosynthesis - Arcobacter porcinus.
KEGG pathway apoc00290
Class: Metabolism > Amino acid metabolism

[Modules complete in this genome]
Valine/isoleucine biosynthesis, pyruvate => valine / 2-oxobutanoate => isoleucine (M00019)
Isoleucine biosynthesis, threonine => 2-oxobutanoate => isoleucine (M00570)
Leucine biosynthesis, 2-oxoisovalerate => 2-oxoisocaproate (M00432)
